Hydrogen sulfide biosynthesis in Thiorhodococcus drewsii AZ1

Class: Sulfur metabolism. Proteins placed by automatic annotation (unreviewed entries).

Sub-pathway: sulfite from sulfate
Step 1 of 3: sulfate adenylyltransferase (EC 2.7.7.4). Genes: sat (ThidrDRAFT_3161, G2E4E8)
  sulfate + ATP + H(+) = adenosine 5'-phosphosulfate + diphosphate [RHEA:18133]
Step 1 of 3: sulfate adenylyltransferase (EC 2.7.7.4); adenylyl-sulfate kinase (EC 2.7.1.25). Genes: cysN (ThidrDRAFT_2799, G2E3D6)
  sulfate + ATP + H(+) = adenosine 5'-phosphosulfate + diphosphate [RHEA:18133]
  adenosine 5'-phosphosulfate + ATP = 3'-phosphoadenylyl sulfate + ADP + H(+) [RHEA:24152]
Step 2 of 3: adenylyl-sulfate kinase (EC 2.7.1.25). Genes: cysC (ThidrDRAFT_3272, G2E4Q9)
  adenosine 5'-phosphosulfate + ATP = 3'-phosphoadenylyl sulfate + ADP + H(+) [RHEA:24152]
Step 3 of 3: phosphoadenylyl-sulfate reductase (thioredoxin) (EC 1.8.4.8). Genes: cysH (ThidrDRAFT_0261, G2DW72)
  [thioredoxin]-disulfide + sulfite + adenosine 3',5'-bisphosphate + 2 H(+) = [thioredoxin]-dithiol + 3'-phosphoadenylyl sulfate [RHEA:11724]
